Serotonin biosynthesis in Vespula vulgaris

Class: Aromatic compound metabolism. Proteins placed by automatic annotation (unreviewed entries).

Sub-pathway: serotonin from L-tryptophan
Step 1 of 2: tryptophan 5-monooxygenase (EC 1.14.16.4). Genes: HZH66_011564 (A0A834JEK8)
  (6R)-L-erythro-5,6,7,8-tetrahydrobiopterin + L-tryptophan + O2 = 5-hydroxy-L-tryptophan + (4aS,6R)-4a-hydroxy-L-erythro-5,6,7,8-tetrahydrobiopterin [RHEA:16709]
